Type IV secretion system in Nitrosophilus alvini EPR55-1

Genome GCF_015100395.1 (Campylobacterota); 1 of 18 orthologous groups present.

- VirD4, Type IV secretion/DNA transfer system ATPase VirD4/TraG/TraD (COG3505): EPR_RS04245 (WP_200764033.1, 115 aa)
Not found in this genome: VirB1 (COG6031), VirB2 (COG3838), VirB3 (COG3702), VirB4 (COG3451), VirB5 (COG6032), VirB6 (COG3704), VirB7 (COG6033), VirB8 (COG3736), VirB9 (COG3504), VirB10 (COG2948), VirB11 (COG0630), VirD2 (COG3843), VirJ (COG3946), TraF (COG4959), TrbD (COG5268), TrbF (COG3701), TrbL (COG3846)
